Organism: Collinsella stercoris DSM 13279. Proteins placed by automatic annotation (unreviewed entries).

Member: phosphatidylglycerol--prolipoprotein diacylglyceryl transferase (EC 2.5.1.145). Genes: lgt (COLSTE_00137, B6G7V6)
  L-cysteinyl-[prolipoprotein] + a 1,2-diacyl-sn-glycero-3-phospho-(1'-sn-glycerol) = an S-1,2-diacyl-sn-glyceryl-L-cysteinyl-[prolipoprotein] + sn-glycerol 1-phosphate + H(+) [RHEA:56712]

Pathway: lipoprotein biosynthesis (diacylglyceryl transfer) (protein modification) in Collinsella stercoris DSM 13279.
